Organism: Kribbella soli. Proteins placed by automatic annotation (unreviewed entries).

Sub-pathway: 2-oxobutanoate from L-threonine
Step 1 of 1: threonine ammonia-lyase (EC 4.3.1.19). Genes: ilvA (E0H45_12415, A0A4V2M0G3)
  L-threonine = 2-oxobutanoate + NH4(+) [RHEA:22108]

Sub-pathway: 2-oxobutanoate from pyruvate
Step 1 of 3: (R)-citramalate synthase (EC 2.3.3.21). Genes: E0H45_37850 (A0A4R0H570)
  pyruvate + acetyl-CoA + H2O = (3R)-citramalate + CoA + H(+) [RHEA:19045]

Sub-pathway: L-isoleucine from 2-oxobutanoate
Step 1 of 4: acetolactate synthase (EC 2.2.1.6). Genes: ilvN (E0H45_37800, A0A4R0GXY7), E0H45_37795 (A0A4R0H2G0)
  2 pyruvate + H(+) = (2S)-2-acetolactate + CO2 [RHEA:25249]
Step 2 of 4: ketol-acid reductoisomerase (NADP(+)) (EC 1.1.1.86); ketol-acid reductoisomerase [NAD(P)(+)] (EC 1.1.1.383). Genes: ilvC (E0H45_37805, A0A4V2LY88)
  (2R)-2,3-dihydroxy-3-methylbutanoate + NADP(+) = (2S)-2-acetolactate + NADPH + H(+) [RHEA:22068]
  (2R,3R)-2,3-dihydroxy-3-methylpentanoate + NADP(+) = (S)-2-ethyl-2-hydroxy-3-oxobutanoate + NADPH + H(+) [RHEA:13493]
Step 3 of 4: dihydroxy-acid dehydratase (EC 4.2.1.9). Genes: ilvD (E0H45_37790, A0A4R0H560)
  (2R)-2,3-dihydroxy-3-methylbutanoate = 3-methyl-2-oxobutanoate + H2O [RHEA:24809]
  (2R,3R)-2,3-dihydroxy-3-methylpentanoate = (S)-3-methyl-2-oxopentanoate + H2O [RHEA:27694]
Step 3 of 4: dihydroxy-acid dehydratase (EC 4.2.1.9). Genes: ilvD (E0H45_25555, A0A4R0H3T5)
  (2R,3R)-2,3-dihydroxy-3-methylpentanoate = (S)-3-methyl-2-oxopentanoate + H2O [RHEA:27694]
  (2R)-2,3-dihydroxy-3-methylbutanoate = 3-methyl-2-oxobutanoate + H2O [RHEA:24809]
Step 4 of 4: branched-chain-amino-acid transaminase (EC 2.6.1.42). Genes: E0H45_37835 (A0A4V2LY50)
  L-leucine + 2-oxoglutarate = 4-methyl-2-oxopentanoate + L-glutamate [RHEA:18321]
  L-valine + 2-oxoglutarate = 3-methyl-2-oxobutanoate + L-glutamate [RHEA:24813]
  L-isoleucine + 2-oxoglutarate = (S)-3-methyl-2-oxopentanoate + L-glutamate [RHEA:24801]
Step 4 of 4: branched-chain-amino-acid transaminase (EC 2.6.1.42). Genes: E0H45_01190 (A0A4R0HFL9)
  L-valine + 2-oxoglutarate = 3-methyl-2-oxobutanoate + L-glutamate [RHEA:24813]
  L-leucine + 2-oxoglutarate = 4-methyl-2-oxopentanoate + L-glutamate [RHEA:18321]
  L-isoleucine + 2-oxoglutarate = (S)-3-methyl-2-oxopentanoate + L-glutamate [RHEA:24801]

Not placed at a step:
Other members. Genes: E0H45_05275 (A0A4R0HJR0)

Pathway: L-isoleucine biosynthesis (amino-acid biosynthesis) in Kribbella soli.
